Chlorella Ohadii GEM (fayazsoleymani/c_ohadii_GEM): stellatic acid biosynthesis
Organism: Chlorella ohadii
3 reactions and 3 genes.
The model file names no subsystems; reactions are grouped by the subsystem or pathway that their identifiers have in BiGG, VMH, KEGG or MetaCyc, so a group may be only a fragment of its pathway.

reaction | equation | compartment | EC | gene rule | PMID
farnesyl diphosphate synthase;omega,E,E-farnesyl diphosphate synthase;farnesyl pyrophosphate synthase | isopentenyl diphosphate [thylakoidPlastid] + geranyl diphosphate [thylakoidPlastid] + 0.000483341 prot_KAI7838657.1 [0] -> (2E,6E)-farnesyl diphosphate [thylakoidPlastid] + diphosphate [thylakoidPlastid] | several | 2.5.1.10 | KAI7838529.1 | -
omega,E,E,E-geranyl-geranyl diphosphate synthase;farnesyltranstransferase;geranylgeranyl pyrophosphate synthase;geranylgeranyl diohosphate synthase;geranylgeranyl diphosphate synthase;fusicoccadiene synthase | isopentenyl diphosphate [thylakoidPlastid] + (2E,6E)-farnesyl diphosphate [thylakoidPlastid] + 0.000613312 prot_KAI7837013.1 [0] -> geranylgeranyl diphosphate [thylakoidPlastid] + diphosphate [thylakoidPlastid] | several | 2.5.1.29 | KAI7838529.1 | -
dimethylallyltransferase;geranyl pyrophosphate synthase;geranyl diphosphate synthase;geranylpyrophosphate synthase;dimethylallyltranstransferase | prenyl diphosphate [cytoplasm] + isopentenyl diphosphate [cytoplasm] -> pmet_GPPSYN-RXN [0] | several | 2.5.1.1 | KAI7838529.1 and KAI7838536.1 and KAI7842723.1 | -

Genes: KAI7838529.1, KAI7838536.1, KAI7842723.1